Lysine metabolism in Streptomyces collinus Tu 365
Subsystem of EMBL GEMs Streptomyces collinus Tu 365, a genome-scale metabolic model of Streptomyces collinus Tu 365. It holds 6 reactions and 7 genes.
The model file names no subsystems; reactions are grouped by the subsystem or pathway that their identifiers have in BiGG, VMH, KEGG or MetaCyc, so a group may be only a fragment of its pathway.

reaction | equation | compartment | EC | gene rule | PMID
Lysine oxygenase | L-Lysine + O2 -> CO2 + H+ + H2O + 5-Aminopentanamide | cytosol | 1.13.12.2 | WP_020938809.1 | -
APENTAMAH | H2O + 5-Aminopentanamide -> 5-Aminopentanoate + Ammonia | cytosol | 3.5.1.30 | WP_020938810.1 | -
5-aminopentanoate:2-oxoglutarate aminotransferase | 2-Oxoglutarate + 5-Aminopentanoate <-> L-Glutamate + 5-Oxopentanoate | cytosol | 2.6.1.48 | WP_043476080.1 | -
Glutarate-semialdehyde:NAD+ oxidoreductase | H2O + NAD+ + 5-Oxopentanoate -> 2 H+ + NADH + Glutarate | cytosol | 1.2.1.20 | WP_020940661.1 or WP_020943502.1 or WP_078614848.1 | -
Glutaryl-CoA synthetase | ATP + CoA + Glutarate -> ADP + Phosphate + Glutaryl-CoA | cytosol | 6.2.1.6 | - | -
Glutaryl-CoA dehydrogenase (citosol) | FAD + H+ + Glutaryl-CoA -> Crotonoyl-CoA + CO2 + FADH2 | cytosol | 1.3.99.7 | WP_020939116.1 | -

Genes: WP_020938810.1, WP_043476080.1, WP_020939116.1, WP_020938809.1, WP_020940661.1, WP_020943502.1, WP_078614848.1